Organism: Daucus carota
Source: MapMan bin assignment (PLAZA 5.0)

Component POLD1 (1):
DCAR_001198

Component POLD2 (1):
DCAR_017009

Component POLD3 (1):
DCAR_013269

Component POLD4 (1):
DCAR_009029

MapMan bin: Cell cycle organisation > DNA replication > elongation > DNA polymerase delta complex
Identifier: 13.2.3.2
Parent bin: Cell cycle organisation > DNA replication > elongation
Child terms with annotated genes: Cell cycle organisation > DNA replication > elongation > DNA polymerase delta complex > component POLD1 (1); Cell cycle organisation > DNA replication > elongation > DNA polymerase delta complex > component POLD2 (1); Cell cycle organisation > DNA replication > elongation > DNA polymerase delta complex > component POLD3 (1); Cell cycle organisation > DNA replication > elongation > DNA polymerase delta complex > component POLD4 (1)
